Organism: Rhizobium album. Proteins placed by automatic annotation (unreviewed entries).

Member: acyl phosphate:glycerol-3-phosphate acyltransferase (EC 2.3.1.275). Genes: plsY (DEM27_28980, A0A2U2DHN5)
  an acyl phosphate + sn-glycerol 3-phosphate = a 1-acyl-sn-glycero-3-phosphate + phosphate [RHEA:34075]
Member: phosphate acyltransferase (EC 2.3.1.274). Genes: plsX (DEM27_31275, A0A2U2DGK2)
  a fatty acyl-[ACP] + phosphate = an acyl phosphate + holo-[ACP] [RHEA:42292]

Pathway: phospholipid metabolism (lipid metabolism) in Rhizobium album.
